MapMan bin: Protein biosynthesis > organelle machinery > translation elongation > elongation factor (EF-Tu)
Species: Eucalyptus grandis
Database: MapMan bin assignment (PLAZA 5.0)
Identifier: 17.7.4.1
Parent bin: Protein biosynthesis > organelle machinery > translation elongation

Genes assigned to this bin (3):
- Eucgr.B00216
- LOC104426220 (elongation factor Tu, chloroplastic)
- LOC104457027 (elongation factor Tu, mitochondrial)
